beta-Alanine metabolism - Pseudomonas beijingensis
KEGG pathway pbej00410
Organism: Pseudomonas beijingensis (Prokaryotes > Bacteria > other Gammaproteobacteria > Pseudomonas)
Derived from the reference map by orthology, which does not show that the pathway is active here.
Only part of this genome's gene assignments is listed here.
Class: Metabolism > Metabolism of other amino acids

## Reactions
* Propenoyl-CoA <=> 3-Hydroxypropionyl-CoA. 3-Hydroxypropionyl-CoA <=> Propenoyl-CoA + H2O (R03045, EC 4.2.1.17). Catalysed by 3-hydroxyacyl-CoA dehydrogenase / enoyl-CoA hydratase / 3-hydroxybutyryl-CoA epimerase / enoyl-CoA isomerase: fadB (PSH84_13960).
* 3-Oxopropanoate => Acetyl-CoA. 3-Oxopropanoate + CoA + NAD+ <=> Acetyl-CoA + CO2 + NADH + H+ (R00705, EC 1.2.1.18, 1.2.1.27). Catalysed by malonate-semialdehyde dehydrogenase (acetylating) / methylmalonate-semialdehyde dehydrogenase: PSH84_21825.
* 3-Oxopropanoate => Acetyl-CoA. 3-Oxopropanoate + CoA + NADP+ <=> Acetyl-CoA + CO2 + NADPH + H+ (R00706, EC 1.2.1.18). Catalysed by malonate-semialdehyde dehydrogenase (acetylating) / methylmalonate-semialdehyde dehydrogenase: PSH84_21825.
* beta-Alanine <=> 3-Oxopropanoate. beta-Alanine + 2-Oxoglutarate <=> 3-Oxopropanoate + L-Glutamate (R00908, EC 2.6.1.19). Catalysed by 4-aminobutyrate aminotransferase / (S)-3-amino-2-methylpropionate transaminase / 5-aminovalerate transaminase: gabT (PSH84_18920).
* beta-Alanine => Pantothenate. ATP + (R)-Pantoate + beta-Alanine <=> AMP + Diphosphate + Pantothenate (R02473, EC 6.3.2.1). Catalysed by pantoate--beta-alanine ligase: panC (PSH84_24075).
* 5,6-Dihydrouracil <=> Uracil. 5,6-Dihydrouracil + NAD+ <=> Uracil + NADH + H+ (R00977, EC 1.3.1.1). Catalysed by dihydropyrimidine dehydrogenase (NAD+) subunit PreA: preA (PSH84_21910).
* 5,6-Dihydrouracil <=> 3-Ureidopropionate. 5,6-Dihydrouracil + H2O <=> 3-Ureidopropionate (R02269, EC 3.5.2.2). Catalysed by dihydropyrimidinase: hydA (PSH84_21900).

## Modules complete in this genome
* Pyrimidine degradation, uracil => beta-alanine, thymine => 3-aminoisobutanoate (M00046)
